One subsystem of EMBL GEMs Intrasporangium calvum DSM 43043, a genome-scale metabolic model of Intrasporangium calvum DSM 43043: 14 reactions and 14 genes.
The model file names no subsystems; reactions are grouped by the subsystem or pathway that their identifiers have in BiGG, VMH, KEGG or MetaCyc, so a group may be only a fragment of its pathway.

- D-Alanyl-D-alanine + H2O → 2 D-Alanine in the cytosol. D-alanine-D-alanine dipeptidase (EC 3.4.13.22), encoded by WP_052337978.1.
- H2O + Two disacharide linked murein units, pentapeptide crosslinked tetrapeptide (A2pm->D-ala) (middle of chain) → Two linked disacharide pentapeptide and tetrapeptide murein units (uncrosslinked, middle of chain) in the periplasm. Murein D,D-endopeptidase (murein5px4p) (periplasm), encoded by WP_013491460.1.
- H2O + Three disacharide linked murein units (tetrapeptide crosslinked tetrapeptide (A2pm->D-ala) & tetrapeptide corsslinked tetrapeptide (A2pm->D-ala)) (middle of chain) → Three disacharide linked murein units (tetrapeptide crosslinked tetrapeptide (A2pm->D-ala), one uncrosslinked tetrapaptide) (middle of chain) in the periplasm. Murein D,D-endopeptidase (murein4px4px4p) (periplasm), encoded by WP_013491460.1.
- Three disacharide linked murein units (tetrapeptide crosslinked tetrapeptide (A2pm->D-ala), one uncrosslinked tetrapaptide) (middle of chain) → N-Acetyl-D-glucosamine(anhydrous)N-Acetylmuramyl-tetrapeptide + Two disacharide linked murein units, tetrapeptide corsslinked tetrapeptide (A2pm->D-ala) (middle of chain) in the periplasm. Murein lytic transglycosylase (murein4px4p4p) (periplasm), encoded by WP_083807981.1.
- N-Acetyl-D-glucosamine(anhydrous)N-Acetylmuramyl-tetrapeptide + H2O → L-alanine-D-glutamate-meso-2,6-diaminoheptanedioate-D-alanine + N-Acetyl-D-glucosamine(anhydrous)N-Acetylmuramic acid in the periplasm. N-Acetyl-D-glucosamine(anhydrous)N-Acetylmuramyl-tetrapeptide amidase (periplasm), encoded by WP_041308678.1.
- L-alanine-D-glutamate-meso-2,6-diaminoheptanedioate-D-alanine + H2O → L-alanine-D-glutamate-meso-2,6-diaminoheptanedioate + D-Alanine in the periplasm. Tetrapeptide L,D-carboxypeptidase (periplasm), no gene assigned.
- ATP [cytosol] + H2O [cytosol] + L-alanine-D-glutamate-meso-2,6-diaminoheptanedioate [periplasm] → L-alanine-D-glutamate-meso-2,6-diaminoheptanedioate [cytosol] + ADP [cytosol] + H+ [cytosol] + Phosphate [cytosol]. Tripeptide (LalaDgluMdap) transport via ABC system (periplasm), encoded by (WP_013492411.1 and WP_013493437.1 and WP_013494241.1 and WP_013494242.1 and WP_041309004.1) or (WP_013493437.1 and WP_013494241.1 and WP_013494242.1 and WP_013494243.1 and WP_041309004.1).
- L-alanine-D-glutamate-meso-2,6-diaminoheptanedioate + ATP + UDP-N-acetylmuramate → ADP + H+ + Phosphate + UDP-N-acetylmuramoyl-L-alanyl-D-gamma-glutamyl-meso-2,6-diaminopimelate in the cytosol. UDP-N-acetylmuramate:L-alanyl-gamma-D-glutamyl-meso-diaminopimelate ligase, no gene assigned.
- H2O + Two disacharide linked murein units, tetrapeptide corsslinked tetrapeptide (A2pm->D-ala) (middle of chain) → Two linked disacharide tetrapeptide murein units (uncrosslinked, middle of chain) in the periplasm. Murein D,D-endopeptidase (murein4px4p) (periplasm), encoded by WP_013491460.1.
- Two linked disacharide tetrapeptide murein units (uncrosslinked, middle of chain) → 2 N-Acetyl-D-glucosamine(anhydrous)N-Acetylmuramyl-tetrapeptide in the periplasm. Murein lytic transglycosylase (murein4p4p) (periplasm), encoded by WP_083807981.1.
- H2O + Two disacharide linked murein units, pentapeptide corsslinked tripeptide (A2pm->A2pm) (middle of chain) → Two linked disacharide pentapeptide and tripeptide murein units (uncrosslinked, middle of chain) in the periplasm. Murein L,D-endopeptidase (murein5px3p) (periplasm), encoded by WP_013491897.1 or WP_013492932.1 or WP_013493356.1 or WP_013493357.1.
- Two linked disacharide tetrapeptide and tripeptide murein units (uncrosslinked, middle of chain) → N-Acetyl-D-glucosamine(anhydrous)N-Acetylmuramyl-tripeptide + N-Acetyl-D-glucosamine(anhydrous)N-Acetylmuramyl-tetrapeptide in the periplasm. Murein lytic transglycosylase (murein4p3p) (periplasm), encoded by WP_083807981.1.
- N-Acetyl-D-glucosamine(anhydrous)N-Acetylmuramyl-tripeptide + H2O → L-alanine-D-glutamate-meso-2,6-diaminoheptanedioate + N-Acetyl-D-glucosamine(anhydrous)N-Acetylmuramic acid in the periplasm. N-Acetyl-D-glucosamine(anhydrous)N-Acetylmuramyl-tripeptide amidase (periplasm), encoded by WP_041308678.1.
- Two linked disacharide tripeptide murein units (uncrosslinked, middle of chain) → 2 N-Acetyl-D-glucosamine(anhydrous)N-Acetylmuramyl-tripeptide in the periplasm. Murein lytic transglycosylase (murein3p3p) (periplasm), encoded by WP_083807981.1.

Genes: WP_013492411.1, WP_013493437.1, WP_013494241.1, WP_013494242.1, WP_041309004.1, WP_013494243.1, WP_041308678.1, WP_052337978.1, WP_013491460.1, WP_013491897.1, WP_013492932.1, WP_013493356.1, WP_013493357.1, WP_083807981.1

Subsystem: Murein Recycling